A KEGG organism pathway
Organism: Photobacterium ganghwense (Prokaryotes > Bacteria > other Gammaproteobacteria > Photobacterium)
Genes are placed on KEGG's reference pathway by orthology. The organism may not use every step.
Only part of this genome's gene assignments is listed here.

Reaction sequence 1:
1) D-Glucose 1-phosphate => dTDP-glucose. dTTP + D-Glucose 1-phosphate <=> Diphosphate + dTDP-glucose (R02328, EC 2.7.7.24). Catalysed by glucose-1-phosphate thymidylyltransferase: rfbA (FH974_11440).
2) dTDP-glucose => dTDP-4-oxo-6-deoxy-D-glucose. dTDP-glucose <=> dTDP-4-oxo-6-deoxy-D-glucose + H2O (R06513, EC 4.2.1.46). Catalysed by dTDP-glucose 4,6-dehydratase: rffG (FH974_11445).
3) dTDP-4-oxo-6-deoxy-D-glucose <=> dTDP-4-dehydro-beta-L-rhamnose (R06514, EC 5.1.3.13). Catalysed by dTDP-4-dehydrorhamnose 3,5-epimerase: rfbC (FH974_11430).
4) dTDP-4-dehydro-beta-L-rhamnose => dTDP-L-rhamnose. dTDP-L-rhamnose + NADP+ <=> dTDP-4-dehydro-beta-L-rhamnose + NADPH + H+ (R02777, EC 1.1.1.133). Catalysed by dTDP-4-dehydrorhamnose reductase: rfbD (FH974_11435).

This pathway is Polyketide sugar unit biosynthesis - Photobacterium ganghwense.
KEGG pathway pgh00523
Class: Metabolism > Metabolism of terpenoids and polyketides

Modules complete in this genome:
* dTDP-L-Rha biosynthesis, Glc-1P => dTDP-L-Rha (M00793)
